Organism: Lonicera japonica
Source: MapMan bin assignment (PLAZA 5.0)

Chaperone component (1):
Lj2A217G31

Membrane anchor component PEX3 (1):
Lj9A421T102

PEX3-recruiting component PEX16 (1):
Lj7C524T7

MapMan bin: Protein translocation > peroxisome > PEX19 insertion system
Identifier: 23.4.2
Parent bin: Protein translocation > peroxisome
Child terms with annotated genes: Protein translocation > peroxisome > PEX19 insertion system > chaperone component PEX19 (1); Protein translocation > peroxisome > PEX19 insertion system > membrane anchor component PEX3 (1); Protein translocation > peroxisome > PEX19 insertion system > PEX3-recruiting component PEX16 (1)
